# Cationic antimicrobial peptide (CAMP) resistance - Methylobacterium sp. 4-46
KEGG pathway met01503
Organism: Methylobacterium sp. 4-46 (Prokaryotes > Bacteria > Alphaproteobacteria > Methylobacterium)
Genes are placed on KEGG's reference pathway by orthology. The organism may not use every step.
Class: Human Diseases > Drug resistance: antimicrobial

[Interactions and regulation (reference wiring, genes placed by orthology)]
- M446_0982 [prtC]/M446_1950 [prtC]/M446_6774 [prtC] inhibits LL-37.
- M446_0428 [acrA] group (M446_0428 [acrA], M446_1562 [acrA], M446_3826 [acrA], M446_4503 [acrA]) binds M446_0427 [acrB] group (M446_0427 [acrB], M446_0907 [acrB], M446_1563 [acrB], M446_3825 [acrB], M446_4502 [acrB]).
- The complex of M446_0428 [acrA] group + M446_0427 [acrB] group binds M446_3763 [tolC]/M446_5878 [tolC].
- M446_0643 [lpxA] activates KDO2-lipid A.

[Genes]
- M446_0982: peptidase M10A and M12B matrixin and adamalysin [K01406; EC 3.4.24.40]
- M446_1950: FG-GAP repeat protein [K01406; EC 3.4.24.40]
- M446_6774: peptidase metallopeptidase [K01406; EC 3.4.24.40]
- M446_5842: N-acetylmuramoyl-L-alanine amidase [K01448; EC 3.5.1.28]
- M446_1086: protease Do [K04771; EC 3.4.21.107]
- M446_5887: protease Do [K04771; EC 3.4.21.107]
- M446_6421: Peptidoglycan-binding domain 1 protein [K04771; EC 3.4.21.107]
- M446_0428: efflux transporter, RND family, MFP subunit [K03585]
- M446_1562: efflux transporter, RND family, MFP subunit [K03585]
- M446_3826: efflux transporter, RND family, MFP subunit [K03585]
- M446_4503: efflux transporter, RND family, MFP subunit [K03585]
- M446_0427: acriflavin resistance protein [K18138]
- M446_0907: acriflavin resistance protein [K18138]
- M446_1563: transporter, hydrophobe/amphiphile efflux-1 (HAE1) family [K18138]
- M446_3825: acriflavin resistance protein [K18138]
- M446_4502: transporter, hydrophobe/amphiphile efflux-1 (HAE1) family [K18138]
- M446_3763: outer membrane efflux protein [K12340]
- M446_5878: type I secretion outer membrane protein, TolC family [K12340]
- M446_0643: acyl-(acyl-carrier-protein)--UDP-N-acetylglucosamine O-acyltransferase [K00677; EC 2.3.1.129]
